2041044.6 (emmamglass/ProbioticsAndWomensHealth): Fatty acid elongation
Organism: Eubacterium maltosivorans
8 reactions and 2 genes.
The model file names no subsystems; reactions are grouped by the subsystem or pathway that their identifiers have in BiGG, VMH, KEGG or MetaCyc, so a group may be only a fragment of its pathway.
The model names genes by KEGG entries, such as elm:ELI_0537. These are probably homologs, not this organism's own genes.

- Butyryl-CoA + Acetyl-CoA ⇌ 3-Oxohexanoyl-CoA + CoA in the cytosol. Acetyl-Coa C-Acyltransferase, Putative / 3-Ketoacyl-Coa Thiolase, Putative (EC 2.3.1.16, 2.3.1.9), encoded by elm:ELI_0537.
- (S)-Hydroxyoctanoyl-CoA ⇌ (2E)-Octenoyl-CoA + H2O in the cytosol. Enoyl-Coa Hydratase (C8:0) (EC 4.2.1.17, 4.2.1.74), encoded by dex:HWD60_13890.
- (S)-Hydroxyhexanoyl-CoA ⇌ (2E)-Hexenoyl-CoA + H2O in the cytosol. Enoyl-Coa Hydratase (C6:0) (EC 4.2.1.-, 4.2.1.17, 4.2.1.74), encoded by dex:HWD60_13890.
- (S)-3-Hydroxytetradecanoyl-CoA ⇌ (2E)-Tetradecenoyl-CoA + H2O in the cytosol. Enoyl-Coa Hydratase (C14:0) (EC 4.2.1.17, 4.2.1.74), encoded by dex:HWD60_13890.
- (S)-3-Hydroxydodecanoyl-CoA ⇌ (2E)-Dodecenoyl-CoA + H2O in the cytosol. Enoyl-Coa Hydratase (C12:0) (EC 4.2.1.17, 4.2.1.74), encoded by dex:HWD60_13890.
- (S)-Hydroxydecanoyl-CoA ⇌ (2E)-Decenoyl-CoA + H2O in the cytosol. Enoyl-Coa Hydratase (C10:0) (EC 4.2.1.17, 4.2.1.74), encoded by dex:HWD60_13890.
- (S)-3-Hydroxyacyl-CoA ⇌ trans-2-Enoyl-CoA + H2O in the cytosol. (3S)-3-Hydroxyacyl-CoA hydro-lyase (EC 4.2.1.-, 4.2.1.134, 4.2.1.17), encoded by dex:HWD60_13890.
- (S)-3-Hydroxyhexadecanoyl-CoA ⇌ (2E)-Hexadecenoyl-CoA + H2O in the cytosol. Enoyl-Coa Hydratase (C16:0) (EC 4.2.1.17, 4.2.1.74), encoded by dex:HWD60_13890.

Genes: elm:ELI_0537, dex:HWD60_13890